Cell wall organisation > cutin and suberin > cuticular lipid formation > alkane-forming pathway > CER1-CER3 alkane-forming complex > electron supply module > NADH:cytochrome-b5 reductase (CBR)
Chenopodium quinoa, MapMan bin assignment (PLAZA 5.0)

Identifier: 21.9.1.7.1.3.1
Parent bin: Cell wall organisation > cutin and suberin > cuticular lipid formation > alkane-forming pathway > CER1-CER3 alkane-forming complex > electron supply module

Genes assigned to this bin (3):
- AUR62036515
- LOC110688216 (NADH--cytochrome b5 reductase 1-like)
- LOC110700018 (NADH--cytochrome b5 reductase 1-like)
